CMP-3-deoxy-D-manno-octulosonate biosynthesis in Limnobaculum zhutongyuii

Class: Nucleotide-sugar biosynthesis. Proteins placed by automatic annotation (unreviewed entries).

Sub-pathway: CMP-3-deoxy-D-manno-octulosonate from 3-deoxy-D-manno-octulosonate and CTP
Step 1 of 1: 3-deoxy-manno-octulosonate cytidylyltransferase (EC 2.7.7.38). Genes: kdsB (EKN56_05020, A0A411WHT3)
  3-deoxy-alpha-D-manno-oct-2-ulosonate + CTP = CMP-3-deoxy-beta-D-manno-octulosonate + diphosphate [RHEA:23448]
